Organism: Homo sapiens

Components:
1. EPPIN (Eppin, UniProt O95925)
2. SRP9 (Signal recognition particle 9 kDa protein, UniProt P49458)
3. DGKD (Diacylglycerol kinase delta, UniProt Q16760)

hu.MAP: huMAP3_13500.1
Evidence: machine learning method evidence used in automatic assertion (ECO:0008004)

Complex: Predicted complex DGKD-EPPIN-SRP9
Complex Portal accession: CPX-14936